One subsystem of Gut microbiome atlas model msp_0991, a genome-scale metabolic model of unclassified Bacteroidales (metagenomic species pangenome msp_0991): 18 reactions.
The model file names no subsystems; reactions are grouped by the subsystem or pathway that their identifiers have in BiGG, VMH, KEGG or MetaCyc, so a group may be only a fragment of its pathway.

1. S-Adenosyl-L-homocysteine homocysteinylribohydrolase, EC 3.2.2.9
   H2O + S-Adenosyl-homocysteine <=> Adenine + S-Ribosylhomocysteine  (cytosol)

2. Methylthioadenosine methylthioribohydrolase, EC 3.2.2.16, 3.2.2.9
   H2O + 5-Methylthioadenosine <=> Adenine + 5-Methylthio-D-ribose  (cytosol)

3. serine O-acetyltransferase, EC 2.3.1.30
   Acetyl-CoA + L-Serine => CoA + O-Acetyl-L-serine  (cytosol)

4. O3-Acetyl-L-serine acetate-lyase (adding hydrogen sulfide), EC 2.5.1.47, 2.5.1.65, 4.2.99.8
   H2S + O-Acetyl-L-serine => Acetate + H+ + L-Cysteine  (cytosol)

5. L-Cysteine L-homocysteine-lyase (deaminating), EC 4.1.99.1, 4.4.1.1, 4.4.1.8
   H2O + L-Cysteine => NH3 + Pyruvate + H2S  (cytosol)

6. L-Cystine Lysteine-lyase (deaminating), EC 4.4.1.1, 4.4.1.8
   H2O + L-Cystine <=> NH3 + Pyruvate + Thiocysteine  (cytosol)

7. O-Acetyl-L-homoserine acetate-lyase (adding methanethiol), EC 2.5.1.49, 4.2.99.8, 4.2.99.10
   H2S + O-Acetyl-L-homoserine => Acetate + H+ + Homocysteine  (cytosol)

8. 5-Methyltetrahydrofolate:L-homocysteine S-methyltransferase, EC 2.1.1.13, 2.1.1.14
   5-Methyltetrahydrofolate + Homocysteine => L-Methionine + Tetrahydrofolate  (cytosol)

9. ATP:L-methione S-adenosyltransferase, EC 2.5.1.6
   H2O + ATP + L-Methionine <=> Phosphate + PPi + S-Adenosyl-L-methionine  (cytosol)

10. L-Cysteine:oxygen oxidoreductase, EC 1.13.11.20
   O2 + L-Cysteine => H+ + 3-Sulfinoalanine  (cytosol)

11. L-Cysteine:2-oxoglutarate aminotransferase, EC 2.6.1.3, 2.6.1.1
   2-Oxoglutarate + L-Cysteine <=> L-Glutamate + Mercaptopyruvate  (cytosol)

12. L-Cysteate:2-oxoglutarate aminotransferase, EC 2.6.1.1
   2-Oxoglutarate + L-Cysteate <=> L-Glutamate + 3-Sulfopyruvate  (cytosol)

13. 3-Sulfino-L-alanine:2-oxoglutarate aminotransferase, EC 2.6.1.1
   L-Glutamate + 3-Sulfinopyruvate => 2-Oxoglutarate + 3-Sulfinoalanine  (cytosol)

14. L-Serine hydro-lyase (deaminating), EC 4.3.1.17
   L-Serine <=> H2O + Dehydroalanine  (cytosol)

15. Acetyl-CoA:L-homoserine O-acetyltransferase, EC 2.3.1.31
   Acetyl-CoA + L-Homoserine => CoA + O-Acetyl-L-homoserine  (cytosol)

16. O-Acetyl-L-homoserine acetate-lyase (adding methanethiol), EC 2.5.1.49
   H2S2O3 + O-Acetyl-L-homoserine + trdrd => Acetate + Sulfite + Homocysteine + trdox  (cytosol)

17. Succinyl-CoA:L-homoserine O-succinyltransferase, EC 2.3.1.46
   Succinyl-CoA + L-Homoserine => CoA + O-Succinyl-L-homoserine  (cytosol)

18. L-cysteate bisulfite-lyase (deaminating), EC 4.4.1.25
   H2O + L-Cysteate => NH3 + Pyruvate + Sulfite  (cytosol)

Subsystem: Cysteine and methionine metabolism